Organism: Phaeovulum vinaykumarii. Proteins placed by automatic annotation (unreviewed entries).

Sub-pathway: L-alanine and anthranilate from L-kynurenine
Step 1 of 1: kynureninase (EC 3.7.1.3). Genes: SAMN05421795_10780 (A0A1N7MGH8)
  3-hydroxy-L-kynurenine + H2O = 3-hydroxyanthranilate + L-alanine + H(+) [RHEA:25143]
  L-kynurenine + H2O = anthranilate + L-alanine + H(+) [RHEA:16813]

Pathway: L-kynurenine degradation (amino-acid degradation) in Phaeovulum vinaykumarii.
